# Protein modification > lipidation > Cys-linked S-acylation > protein S-acyltransferase

Organism: Brassica napus
Source: MapMan bin assignment (PLAZA 5.0)

Genes assigned to this bin (8):
A02p06200, A03p10020, A09p10450, A10p19600, BNapus_Darmor_BZH_scaffold_38p01640, C03p11570, C09p12420, C09p55820

Identifier: 18.3.3.1
Parent bin: Protein modification > lipidation > Cys-linked S-acylation
